One carbon pool by folate - Propionibacterium acidifaciens
KEGG pathway pacd00670
Organism: Propionibacterium acidifaciens (Prokaryotes > Bacteria > Actinomycetota > Propionibacterium)
The steps and any description are KEGG's general ones. This genome's genes are matched to them by orthology.
Class: Metabolism > Metabolism of cofactors and vitamins

C1-unit interconversion, prokaryotes (module M00140, complete in this genome)
(1) Tetrahydrofolate <=> 5,10-Methylenetetrahydrofolate. 5,10-Methylenetetrahydrofolate + Glycine + H2O <=> Tetrahydrofolate + L-Serine (R00945, EC 2.1.2.1). Catalysed by glycine hydroxymethyltransferase: EGX94_04545.
(2) 5,10-Methylenetetrahydrofolate <=> 5,10-Methenyltetrahydrofolate. 5,10-Methylenetetrahydrofolate + NADP+ <=> 5,10-Methenyltetrahydrofolate + NADPH (R01220, EC 1.5.1.5). Catalysed by methylenetetrahydrofolate dehydrogenase (NADP+) / methenyltetrahydrofolate cyclohydrolase: EGX94_10570.
(3) 5,10-Methenyltetrahydrofolate <=> 10-Formyltetrahydrofolate. 5,10-Methenyltetrahydrofolate + H2O <=> 10-Formyltetrahydrofolate + H+ (R01655, EC 3.5.4.9). Catalysed by methylenetetrahydrofolate dehydrogenase (NADP+) / methenyltetrahydrofolate cyclohydrolase: EGX94_10570.
(4) 10-Formyltetrahydrofolate <=> Tetrahydrofolate. Tetrahydrofolate + Formate + ATP <=> ADP + Orthophosphate + 10-Formyltetrahydrofolate (R00943, EC 6.3.4.3). Catalysed by formate--tetrahydrofolate ligase: EGX94_09045.

Betaine biosynthesis, choline => betaine (module M00555, complete in this genome)
(1) Choline => Betaine aldehyde. Choline + Acceptor <=> Betaine aldehyde + Reduced acceptor (R01025, EC 1.1.99.1). Catalysed by choline dehydrogenase: betA (EGX94_11840).
(2) Betaine aldehyde => Betaine. Betaine aldehyde + NAD+ + H2O <=> Betaine + NADH + 2 H+ (R02565, EC 1.2.1.8). Catalysed by betaine-aldehyde dehydrogenase: EGX94_11845. Alternatively: Betaine aldehyde + NADP+ + H2O <=> Betaine + NADPH + 2 H+ (R02566, EC 1.2.1.8). Catalysed by betaine-aldehyde dehydrogenase: EGX94_11845.

Further reactions
- L-Methionine => S-Adenosyl-L-methionine. Orthophosphate + Diphosphate + S-Adenosyl-L-methionine <=> ATP + L-Methionine + H2O (R00177, EC 2.5.1.6). Catalysed by S-adenosylmethionine synthetase: EGX94_12820.
- 5-Methyltetrahydrofolate <=> Tetrahydrofolate. 5-Methyltetrahydrofolate + L-Homocysteine <=> Tetrahydrofolate + L-Methionine (R00946, EC 2.1.1.13). Catalysed by 5-methyltetrahydrofolate--homocysteine methyltransferase: metH (EGX94_12880).
- 5,10-Methylenetetrahydrofolate <=> Dihydrofolate. dUMP + 5,10-Methylenetetrahydrofolate <=> Dihydrofolate + dTMP (R02101, EC 2.1.1.45). Catalysed by thymidylate synthase: EGX94_01530.
- Dihydrofolate <=> Tetrahydrofolate. Tetrahydrofolate + NAD+ <=> Dihydrofolate + NADH + H+ (R00936, EC 1.5.1.3). Catalysed by dihydrofolate reductase: EGX94_01525.
- Dihydrofolate <=> Tetrahydrofolate. Tetrahydrofolate + NADP+ <=> Dihydrofolate + NADPH + H+ (R00939, EC 1.5.1.3). Catalysed by dihydrofolate reductase: EGX94_01525.
- 5,10-Methylenetetrahydrofolate => 5-Methyltetrahydrofolate. 5-Methyltetrahydrofolate + NAD+ <=> 5,10-Methylenetetrahydrofolate + NADH + H+ (R07168, EC 1.5.1.54). Catalysed by methylenetetrahydrofolate reductase (NADH): EGX94_09760.
- Folinic acid => 5,10-Methenyltetrahydrofolate. ATP + Folinic acid + H+ <=> ADP + Orthophosphate + 5,10-Methenyltetrahydrofolate (R02301, EC 6.3.3.2). Catalysed by 5-formyltetrahydrofolate cyclo-ligase: EGX94_04125.
- 5,10-Methenyltetrahydrofolate => Tetrahydrofolate. 5'-Phosphoribosylglycinamide + 5,10-Methenyltetrahydrofolate + H2O <=> 5'-Phosphoribosyl-N-formylglycinamide + Tetrahydrofolate (R04326, EC 2.1.2.2). Catalysed by phosphoribosylglycinamide formyltransferase 1: EGX94_10560.
- 10-Formyltetrahydrofolate <=> Tetrahydrofolate. 10-Formyltetrahydrofolate + 5'-Phosphoribosylglycinamide <=> Tetrahydrofolate + 5'-Phosphoribosyl-N-formylglycinamide (R04325, EC 2.1.2.2). Catalysed by phosphoribosylglycinamide formyltransferase 1: EGX94_10560.
- 10-Formyltetrahydrofolate <=> Tetrahydrofolate. 10-Formyltetrahydrofolate + 1-(5'-Phosphoribosyl)-5-amino-4-imidazolecarboxamide <=> Tetrahydrofolate + 1-(5'-Phosphoribosyl)-5-formamido-4-imidazolecarboxamide (R04560, EC 2.1.2.3). Catalysed by phosphoribosylaminoimidazolecarboxamide formyltransferase / IMP cyclohydrolase: purH (EGX94_10565).
- L-Homocysteine => L-Methionine. S-Methyl-L-methionine + L-Homocysteine <=> 2 L-Methionine (R11063, EC 2.1.1.10). Catalysed by homocysteine S-methyltransferase: EGX94_07600.
- Folate => Tetrahydrofolate. Tetrahydrofolate + 2 NAD+ <=> Folate + 2 NADH + 2 H+ (R00937, EC 1.5.1.3). Catalysed by dihydrofolate reductase: EGX94_01525.
- Folate => Tetrahydrofolate. Tetrahydrofolate + 2 NADP+ <=> Folate + 2 NADPH + 2 H+ (R00940, EC 1.5.1.3). Catalysed by dihydrofolate reductase: EGX94_01525.
- Folate <=> Dihydrofolate. Dihydrofolate + NAD+ <=> Folate + NADH + H+ (R02235, EC 1.5.1.3). Catalysed by dihydrofolate reductase: EGX94_01525.
- Folate <=> Dihydrofolate. Dihydrofolate + NADP+ <=> Folate + NADPH + H+ (R02236, EC 1.5.1.3). Catalysed by dihydrofolate reductase: EGX94_01525.

Other genes on the map
- lpdA (EGX94_00055): dihydrolipoyl dehydrogenase [K00382; EC 1.8.1.4]
- EGX94_01015: glycine cleavage system protein H [K02437]

Modules complete in this genome
- C1-unit interconversion, prokaryotes (M00140)
- Betaine biosynthesis, choline => betaine (M00555)
